Alpha-ribazole biosynthesis in Tianweitania sediminis

Class: Nucleoside biosynthesis. Proteins placed by automatic annotation (unreviewed entries).

Sub-pathway: alpha-ribazole from 5,6-dimethylbenzimidazole
Step 1 of 2: nicotinate-nucleotide--dimethylbenzimidazole phosphoribosyltransferase (EC 2.4.2.21). Genes: cobT (J5Y06_20465, A0A8J7R4I3), J5Y06_13760 (A0A8J7R7S6)
  5,6-dimethylbenzimidazole + nicotinate beta-D-ribonucleotide = alpha-ribazole 5'-phosphate + nicotinate + H(+) [RHEA:11196]
